Organism: Pyrobaculum ferrireducens. Proteins placed by automatic annotation (unreviewed entries).

Sub-pathway: 5-amino-1-(5-phospho-D-ribosyl)imidazole from N(2)-formyl-N(1)-(5-phospho-D-ribosyl)glycinamide
Step 1 of 2: phosphoribosylformylglycinamidine synthase (EC 6.3.5.3). Genes: purL (P186_0977, G7VBI8)
  N(2)-formyl-N(1)-(5-phospho-beta-D-ribosyl)glycinamide + L-glutamine + ATP + H2O = 2-formamido-N(1)-(5-O-phospho-beta-D-ribosyl)acetamidine + L-glutamate + ADP + phosphate + H(+) [RHEA:17129]
Step 1 of 2: phosphoribosylformylglycinamidine synthase (EC 6.3.5.3); glutaminase (EC 3.5.1.2). Genes: purQ (P186_0975, G7VBI6)
  N(2)-formyl-N(1)-(5-phospho-beta-D-ribosyl)glycinamide + L-glutamine + ATP + H2O = 2-formamido-N(1)-(5-O-phospho-beta-D-ribosyl)acetamidine + L-glutamate + ADP + phosphate + H(+) [RHEA:17129]
  L-glutamine + H2O = L-glutamate + NH4(+) [RHEA:15889]

Sub-pathway: 5-amino-1-(5-phospho-D-ribosyl)imidazole-4-carboxylate from 5-amino-1-(5-phospho-D-ribosyl)imidazole (N5-CAIR route)
Step 1 of 2: 5-(carboxyamino)imidazole ribonucleotide synthase (EC 6.3.4.18). Genes: purK (P186_0980, G7VBJ1)
  5-amino-1-(5-phospho-beta-D-ribosyl)imidazole + hydrogencarbonate + ATP = 5-carboxyamino-1-(5-phospho-D-ribosyl)imidazole + ADP + phosphate + 2 H(+) [RHEA:19317]

Sub-pathway: 5-amino-1-(5-phospho-D-ribosyl)imidazole-4-carboxamide from 5-amino-1-(5-phospho-D-ribosyl)imidazole-4-carboxylate
Step 2 of 2: adenylosuccinate lyase (EC 4.3.2.2). Genes: P186_2415 (G7VCJ6)
  N(6)-(1,2-dicarboxyethyl)-AMP = fumarate + AMP [RHEA:16853]
  (2S)-2-[5-amino-1-(5-phospho-beta-D-ribosyl)imidazole-4-carboxamido]succinate = 5-amino-1-(5-phospho-beta-D-ribosyl)imidazole-4-carboxamide + fumarate [RHEA:23920]

Sub-pathway: 5-formamido-1-(5-phospho-D-ribosyl)imidazole-4-carboxamide from 5-amino-1-(5-phospho-D-ribosyl)imidazole-4-carboxamide (formate route)
Step 1 of 1: formate--phosphoribosylaminoimidazolecarboxamide ligase (EC 6.3.4.23). Genes: purP (P186_2117, G7VAT1)
  5-amino-1-(5-phospho-beta-D-ribosyl)imidazole-4-carboxamide + formate + ATP = 5-formamido-1-(5-phospho-D-ribosyl)imidazole-4-carboxamide + ADP + phosphate [RHEA:24836]

Sub-pathway: N(1)-(5-phospho-D-ribosyl)glycinamide from 5-phospho-alpha-D-ribose 1-diphosphate
Step 1 of 2: amidophosphoribosyltransferase (EC 2.4.2.14). Genes: P186_0978 (G7VBI9)
  5-phospho-beta-D-ribosylamine + L-glutamate + diphosphate = 5-phospho-alpha-D-ribose 1-diphosphate + L-glutamine + H2O [RHEA:14905]

Not placed at a step:
Other members. Genes: P186_0970 (G7VBI1), P186_0974 (G7VBI5)

Pathway: IMP biosynthesis via de novo pathway (purine metabolism) in Pyrobaculum ferrireducens.
